Target: Fbxl17
Organism: Mus musculus (translated from human by orthology)
Evidence: text mining, prediction, high-throughput screens or automatic expansion of pathway diagrams; not curated as such by hand
Identifier: Q9QZN1
Protein name: F-box/LRR-repeat protein 17

Text-mined or predicted regulation:
- Transcription factors without a cited paper, each regulates transcription of Fbxl17: Cebpa, Ctcf, E2f1, Esr1, Ets1, Fos, Gata3, Hnf4a, Mitf, Prdm14, Runx1, Sox2, Stat1, Tal1, Tfap2c, Tp53 [PAZAR, DoRothEA confidence D]; E2f4 [ARACNe-GTEx, PAZAR, DoRothEA confidence D]; Foxa1, Gata2 [PAZAR, ReMap, DoRothEA confidence B]; Hoxb13 [ReMap, DoRothEA confidence D]